Phosphatidylglycerol biosynthesis in Ciona intestinalis

Class: Phospholipid metabolism. Proteins placed by automatic annotation (unreviewed entries).

Sub-pathway: phosphatidylglycerol from CDP-diacylglycerol
Step 1 of 2: CDP-diacylglycerol--glycerol-3-phosphate 1-phosphatidyltransferase (EC 2.7.8.5). Genes: ENSCING00000002830.3 (F6WYT3), ENSCING00000017979.1 (H2XRA0)
  a CDP-1,2-diacyl-sn-glycerol + sn-glycerol 3-phosphate = a 1,2-diacyl-sn-glycero-3-phospho-(1'-sn-glycero-3'-phosphate) + CMP + H(+) [RHEA:12593]
